AGORA2 Comamonas testosteroni CNB 2: Glycerophospholipid metabolism (part 1 of 2)
Organism: Comamonas testosteroni CNB 2
179 reactions and 24 genes.

1. 14-methyl-hexa-decanoyl-ACP[acyl-carrier-protein] transferase, EC 2.3.1.180
   14-methyl-hexa-decanoyl-ACP + CoA <-> acyl carrier protein + fa12coa,Anteiso-C17:0 CoA Anteisoheptadecanoyl-CoA  (cytosol)
   Genes: g.2973.peg.103
   MetaNetX MNXR53361

2. 2-methylbutanoyl-CoA[acyl-carrier-protein] transferase, EC 2.3.1.180
   2-methylbutanoyl-CoA(4-) + acyl carrier protein <-> 2-methylbutanoyl-ACP,2-methylbutyryl-ACP + CoA  (cytosol)
   Genes: g.2973.peg.103
   MetaNetX MNXR53357

3. 12-methyl-tetra-decanoyl-ACP[acyl-carrier-protein] transferase, EC 2.3.1.180
   12-methyl-tetra-decanoyl-ACP + CoA <-> acyl carrier protein + fa4coa,Anteiso-C15:0 CoA Anteisopentadecanoyl-CoA  (cytosol)
   Genes: g.2973.peg.103
   MetaNetX MNXR53360

4. 2-methylpropionyl-CoA[acyl-carrier-protein] transferase, EC 2.3.1.180
   acyl carrier protein + isobutyryl-CoA(4-) <-> 2-methylpropionyl-ACP,isobutyryl-ACP + CoA  (cytosol)
   Genes: g.2973.peg.103
   MetaNetX MNXR53359

5. 14-methyl-pentadecanoyl-ACP[acyl-carrier-protein] transferase, EC 2.3.1.180
   14-methyl-pentadecanoyl-ACP + CoA <-> acyl carrier protein + fa6coa,Iso-C16:0 CoA Isohexadecanoyl-CoA  (cytosol)
   Genes: g.2973.peg.103
   MetaNetX MNXR53365

6. 15-methyl-hexa-decanoyl-ACP[acyl-carrier-protein] transferase, EC 2.3.1.180
   15-methyl-hexa-decanoyl-ACP + CoA <-> acyl carrier protein + fa11coa, Iso-C17:0 CoA Isoheptadecanoyl-CoA  (cytosol)
   Genes: g.2973.peg.103
   MetaNetX MNXR53363

7. 13-methyl-tetra-decanoyl-ACP[acyl-carrier-protein] transferase, EC 2.3.1.180
   13-methyl-tetra-decanoyl-ACP + CoA <-> acyl carrier protein + fa3coa,Iso-C15:0 CoA Isopentadecanoyl-CoA  (cytosol)
   Genes: g.2973.peg.103
   MetaNetX MNXR53362

8. 12-methyl-tridecanoyl-ACP[acyl-carrier-protein] transferase, EC 2.3.1.180
   12-methyl-tridecanoyl-ACP + CoA <-> acyl carrier protein + fa1coa,Iso-C14:0 CoA Isotetradecanoyl-CoA  (cytosol)
   Genes: g.2973.peg.103
   MetaNetX MNXR53364

9. 3-methylbutanoyl-CoA[acyl-carrier-protein] transferase, EC 2.3.1.180
   acyl carrier protein + Isovaleryl-CoA <-> 3-methylbutanoyl-ACP,isovaleryl-ACP + CoA  (cytosol)
   Genes: g.2973.peg.103
   MetaNetX MNXR53358

10. hexadecanoyl-ACP[acyl-carrier-protein] transferase, EC 2.3.1.180
   CoA + Palmitoyl-ACP (n-C16:0ACP) <-> acyl carrier protein + Palmitoyl-CoA (n-C16:0CoA)  (cytosol)
   Genes: g.2973.peg.103
   MetaNetX MNXR78083

11. stearyl-ACP[acyl-carrier-protein] transferase, EC 2.3.1.180
   CoA + Octadecanoyl-ACP (n-C18:0ACP) <-> acyl carrier protein + Stearoyl-CoA (n-C18:0CoA)  (cytosol)
   Genes: g.2973.peg.103
   MetaNetX MNXR53368

12. tetradecanoyl-ACP[acyl-carrier-protein] transferase, EC 2.3.1.180
   CoA + Myristoyl-ACP (n-C14:0ACP) <-> acyl carrier protein + Tetradecanoyl-CoA (n-C14:0CoA)  (cytosol)
   Genes: g.2973.peg.103
   MetaNetX MNXR53366

13. myristoyl-1-acylglycerol-3-phosphate O-acyltransferase, EC 2.3.1.51
   1-tetradecanoyl-sn-glycerol 3-phosphate + Tetradecanoyl-CoA (n-C14:0CoA) -> CoA + 1,2-ditetradecanoyl-sn-glycerol 3-phosphate  (cytosol)
   Genes: g.2973.peg.3641
   MetaNetX MNXR94333

14. CDP-diacylglycerol synthetase (n-C14:0), EC 2.7.7.41
   CTP + H+ + 1,2-ditetradecanoyl-sn-glycerol 3-phosphate -> CDP-1,2-ditetradecanoylglycerol + Diphosphate  (cytosol)
   Genes: g.2973.peg.2885
   MetaNetX MNXR82152

15. Phosphatidylglycerol synthase (n-C14:0), EC 2.7.8.5
   CDP-1,2-ditetradecanoylglycerol + Glycerol 3-phosphate -> CMP + H+ + Phosphatidylglycerophosphate (ditetradecanoyl, n-C14:0)  (cytosol)
   Genes: g.2973.peg.541
   MetaNetX MNXR69693

16. phosphatidylglycerol phosphate phosphatase (n-C14:0), EC 3.1.3.27
   H2O + Phosphatidylglycerophosphate (ditetradecanoyl, n-C14:0) -> Phosphatidylglycerol (ditetradecanoyl, n-C14:0) + phosphate  (cytosol)
   Genes: g.2973.peg.4207
   MetaNetX MNXR94243

17. myristoyl-cardiolipin synthase, EC 2.7.8.-
   2 Phosphatidylglycerol (ditetradecanoyl, n-C14:0) <-> cardiolipin (tetratetradecanoyl, n-C14:0) + Glycerol  (cytosol)
   Genes: g.2973.peg.2622 or g.2973.peg.1330 or g.2973.peg.2547 or g.2973.peg.861
   MetaNetX MNXR94338

18. palmitoyl-cardiolipin synthase, EC 2.7.8.-
   2 Phosphatidylglycerol (dihexadecanoyl, n-C16:0) <-> cardiolipin (tetrahexadecanoyl, n-C16:0) + Glycerol  (cytosol)
   Genes: g.2973.peg.861 or g.2973.peg.2547 or g.2973.peg.1330 or g.2973.peg.2622
   MetaNetX MNXR80553

19. stearoyl-cardiolipin synthase, EC 2.7.8.-
   2 Phosphatidylglycerol (dioctadecanoyl, n-C18:0) <-> cardiolipin (tetraoctadecanoyl, n-C18:0) + Glycerol  (cytosol)
   Genes: g.2973.peg.2622 or g.2973.peg.1330 or g.2973.peg.2547 or g.2973.peg.861
   MetaNetX MNXR80555

20. anteisopentadecanoyl-cardiolipin synthase, EC 2.7.8.-
   2 Phosphatidylglycerol (12-methyl-tetradecanoyl, anteiso-C15) <-> cardiolipin (12-methyl-tetradecanoyl, anteiso-C15) + Glycerol  (cytosol)
   Genes: g.2973.peg.1330 or g.2973.peg.2622 or g.2973.peg.2547 or g.2973.peg.861
   MetaNetX MNXR80560

21. anteisoheptadecanoyl-cardiolipin synthase, EC 2.7.8.-
   2 Phosphatidylglycerol (14-methyl-hexadecanoyl, anteiso-C17) <-> cardiolipin (14-methyl-hexadecanoyl, anteiso-C17) + Glycerol  (cytosol)
   Genes: g.2973.peg.861 or g.2973.peg.2547 or g.2973.peg.1330 or g.2973.peg.2622
   MetaNetX MNXR80557

22. isotetradecanoyl-cardiolipin synthase, EC 2.7.8.-
   2 Phosphatidylglycerol (12-methyltridecanoyl, iso-C14) <-> cardiolipin (12-methyl-tridecanoyl, iso-C14) + Glycerol  (cytosol)
   Genes: g.2973.peg.2622 or g.2973.peg.1330 or g.2973.peg.861 or g.2973.peg.2547
   MetaNetX MNXR80558

23. isopentadecanoyl-cardiolipin synthase, EC 2.7.8.-
   2 Phosphatidylglycerol (13-methyltetradecanoyl, iso-C15) <-> cardiolipin (13-methyl-tetradecanoyl, iso-C15) + Glycerol  (cytosol)
   Genes: g.2973.peg.861 or g.2973.peg.2547 or g.2973.peg.1330 or g.2973.peg.2622
   MetaNetX MNXR80559

24. isohexadecanoyl-cardiolipin synthase, EC 2.7.8.-
   2 Phosphatidylglycerol (14-methylpentadecanoyl, iso-C16) <-> cardiolipin (14-methyl-pentadecanoyl, iso-C16) + Glycerol  (cytosol)
   Genes: g.2973.peg.2622 or g.2973.peg.1330 or g.2973.peg.2547 or g.2973.peg.861
   MetaNetX MNXR80561

25. isoheptadecanoyl-cardiolipin synthase, EC 2.7.8.-
   2 Phosphatidylglycerol (15-methyl-hexadecanoyl, iso-C17) <-> cardiolipin (15-methyl-hexadecanoyl, iso-C17) + Glycerol  (cytosol)
   Genes: g.2973.peg.2547 or g.2973.peg.861 or g.2973.peg.1330 or g.2973.peg.2622
   MetaNetX MNXR80556

26. Glycerol Kinase, EC 2.7.1.30
   ATP + Glycerol -> ADP + Glycerol 3-phosphate + H+  (cytosol)
   Genes: g.2973.peg.4058
   Rhea 21647; KEGG R00847; MetaNetX MNXR100348

27. glycerol-3-phosphate acyltransferase (C12:0), EC 2.3.1.15
   Dodecanoyl-ACP (n-C12:0ACP) + Glycerol 3-phosphate -> 1-acyl-sn-glycerol 3-phosphate(2-) + acyl carrier protein  (cytosol)
   Genes: g.2973.peg.854 and g.2973.peg.1080
   MetaNetX MNXR55513

28. 1-tetradecanoyl-sn-glycerol 3-phosphate O-acyltransferase (n-C12:0), EC 2.3.1.51
   1-acyl-sn-glycerol 3-phosphate(2-) + Dodecanoyl-ACP (n-C12:0ACP) -> acyl carrier protein + 1,2-didodecanoyl-sn-glycerol 3-phosphate  (cytosol)
   Genes: g.2973.peg.3641
   MetaNetX MNXR68311

29. CDP-diacylglycerol synthetase (n-C12:0), EC 2.7.7.41
   CTP + H+ + 1,2-didodecanoyl-sn-glycerol 3-phosphate -> CDP-1,2-didodecanoylglycerol + Diphosphate  (cytosol)
   Genes: g.2973.peg.2885
   MetaNetX MNXR68647

30. Phosphatidylglycerol synthase (n-C12:0), EC 2.7.8.5
   CDP-1,2-didodecanoylglycerol + Glycerol 3-phosphate -> CMP + H+ + Phosphatidylglycerophosphate (didodecanoyl, n-C12:0)  (cytosol)
   Genes: g.2973.peg.541
   MetaNetX MNXR69692

31. phosphatidylglycerol phosphate phosphatase (n-C14:0), EC 3.1.3.27
   H2O + Phosphatidylglycerophosphate (didodecanoyl, n-C12:0) -> Phosphatidylglycerol (didodecanoyl, n-C12:0) + phosphate  (cytosol)
   Genes: g.2973.peg.4207
   MetaNetX MNXR69680

32. Phosphatidylserine syntase (n-C12:0), EC 2.7.8.8
   CDP-1,2-didodecanoylglycerol + L-serine -> CMP + H+ + phosphatidylserine (didodecanoyl, n-C12:0)  (cytosol)
   Genes: g.2973.peg.794
   MetaNetX MNXR69812

33. Phosphatidylserine decarboxylase (n-C12:0), EC 4.1.1.65
   H+ + phosphatidylserine (didodecanoyl, n-C12:0) -> CO2 + phosphatidylethanolamine (didodecanoyl, n-C12:0)  (cytosol)
   Genes: g.2973.peg.797
   MetaNetX MNXR84034

34. Lysophospholipase L1 (2-acylglycerophosphotidate, n-C12:0), EC 3.1.1.5
   1-acyl-sn-glycerol 3-phosphate(2-) + H2O -> laurate + Glycerol 3-phosphate + H+  (cytosol)
   Genes: g.2973.peg.1898 or g.2973.peg.4158
   MetaNetX MNXR3269

35. glycerol-3-phosphate acyltransferase (C14:0), EC 2.3.1.15
   Glycerol 3-phosphate + Myristoyl-ACP (n-C14:0ACP) -> 1-tetradecanoyl-sn-glycerol 3-phosphate + acyl carrier protein  (cytosol)
   Genes: g.2973.peg.854 and g.2973.peg.1080
   MetaNetX MNXR69065

36. 1-tetradecanoyl-sn-glycerol 3-phosphate O-acyltransferase (n-C14:0), EC 2.3.1.51
   1-tetradecanoyl-sn-glycerol 3-phosphate + Myristoyl-ACP (n-C14:0ACP) -> acyl carrier protein + 1,2-ditetradecanoyl-sn-glycerol 3-phosphate  (cytosol)
   Genes: g.2973.peg.3641
   MetaNetX MNXR81582

37. Lysophospholipase L1 (2-acylglycerophosphotidate, n-C14:0), EC 3.1.1.5
   1-tetradecanoyl-sn-glycerol 3-phosphate + H2O -> Glycerol 3-phosphate + H+ + tetradecanoate (n-C14:0)  (cytosol)
   Genes: g.2973.peg.1898 or g.2973.peg.4158
   MetaNetX MNXR3270

38. glycerol-3-phosphate acyltransferase (C14:1), EC 2.3.1.15
   Glycerol 3-phosphate + cis-tetradec-7-enoyl-[acyl-carrier protein] (n-C14:1) -> 1-tetradec-7-enoyl-sn-glycerol 3-phosphate + acyl carrier protein  (cytosol)
   Genes: g.2973.peg.854 and g.2973.peg.1080
   MetaNetX MNXR69066

39. 1-tetradec-7-enoyl-sn-glycerol 3-phosphate O-acyltransferase (n-C14:1), EC 2.3.1.51
   1-tetradec-7-enoyl-sn-glycerol 3-phosphate + cis-tetradec-7-enoyl-[acyl-carrier protein] (n-C14:1) -> acyl carrier protein + 1,2-ditetradec-7-enoyl-sn-glycerol 3-phosphate  (cytosol)
   Genes: g.2973.peg.3641
   MetaNetX MNXR68313

40. CDP-diacylglycerol synthetase (n-C14:1), EC 2.7.7.41
   CTP + H+ + 1,2-ditetradec-7-enoyl-sn-glycerol 3-phosphate -> CDP-1,2-ditetradec-7-enoylglycerol + Diphosphate  (cytosol)
   Genes: g.2973.peg.2885
   MetaNetX MNXR68649

41. Phosphatidylglycerol synthase (n-C14:1), EC 2.7.8.5
   CDP-1,2-ditetradec-7-enoylglycerol + Glycerol 3-phosphate -> CMP + H+ + Phosphatidylglycerophosphate (ditetradec-7-enoyl, n-C14:1)  (cytosol)
   Genes: g.2973.peg.541
   MetaNetX MNXR69694

42. phosphatidylglycerol phosphate phosphatase (n-C14:1), EC 3.1.3.27
   H2O + Phosphatidylglycerophosphate (ditetradec-7-enoyl, n-C14:1) -> Phosphatidylglycerol (ditetradec-7-enoyl, n-C14:1) + phosphate  (cytosol)
   Genes: g.2973.peg.4207
   MetaNetX MNXR94244

43. Phosphatidylserine syntase (n-C14:1), EC 2.7.8.8
   CDP-1,2-ditetradec-7-enoylglycerol + L-serine -> CMP + H+ + phosphatidylserine (ditetradec-7-enoyl, n-C14:1)  (cytosol)
   Genes: g.2973.peg.794
   MetaNetX MNXR69814

44. Phosphatidylserine decarboxylase (n-C14:1), EC 4.1.1.65
   H+ + phosphatidylserine (ditetradec-7-enoyl, n-C14:1) -> CO2 + phosphatidylethanolamine (ditetradec-7-enoyl, n-C14:1)  (cytosol)
   Genes: g.2973.peg.797
   MetaNetX MNXR94266

45. Lysophospholipase L1 (2-acylglycerophosphotidate, n-C14:1), EC 3.1.1.5
   1-tetradec-7-enoyl-sn-glycerol 3-phosphate + H2O -> Glycerol 3-phosphate + H+ + tetradecenoate (n-C14:1)  (cytosol)
   Genes: g.2973.peg.1898 or g.2973.peg.4158
   MetaNetX MNXR69333

46. glycerol-3-phosphate acyltransferase (C16:0), EC 2.3.1.15
   Glycerol 3-phosphate + Palmitoyl-ACP (n-C16:0ACP) -> 1-hexadecanoyl-sn-glycerol 3-phosphate + acyl carrier protein  (cytosol)
   Genes: g.2973.peg.854 and g.2973.peg.1080
   MetaNetX MNXR69067

47. palmitoyl-1-acylglycerol-3-phosphate O-acyltransferase, EC 2.3.1.51
   1-hexadecanoyl-sn-glycerol 3-phosphate + Palmitoyl-CoA (n-C16:0CoA) -> CoA + 1,2-dihexadecanoyl-sn-glycerol 3-phosphate  (cytosol)
   Genes: g.2973.peg.3641
   MetaNetX MNXR94332

48. CDP-diacylglycerol synthetase (n-C16:0), EC 2.7.7.41
   CTP + H+ + 1,2-dihexadecanoyl-sn-glycerol 3-phosphate -> CDP-1,2-dihexadecanoylglycerol + Diphosphate  (cytosol)
   Genes: g.2973.peg.2885
   MetaNetX MNXR82153

49. Phosphatidylglycerol synthase (n-C16:0), EC 2.7.8.5
   CDP-1,2-dihexadecanoylglycerol + Glycerol 3-phosphate -> CMP + H+ + Phosphatidylglycerophosphate (dihexadecanoyl, n-C16:0)  (cytosol)
   Genes: g.2973.peg.541
   MetaNetX MNXR69695

50. phosphatidylglycerol phosphate phosphatase (n-C16:0), EC 3.1.3.27
   H2O + Phosphatidylglycerophosphate (dihexadecanoyl, n-C16:0) -> Phosphatidylglycerol (dihexadecanoyl, n-C16:0) + phosphate  (cytosol)
   Genes: g.2973.peg.4207
   MetaNetX MNXR69683

51. Phosphatidylserine syntase (n-C16:0), EC 2.7.8.8
   CDP-1,2-dihexadecanoylglycerol + L-serine -> CMP + H+ + phosphatidylserine (dihexadecanoyl, n-C16:0)  (cytosol)
   Genes: g.2973.peg.794
   MetaNetX MNXR69815

52. Phosphatidylserine decarboxylase (n-C16:0), EC 4.1.1.65
   H+ + phosphatidylserine (dihexadecanoyl, n-C16:0) -> CO2 + phosphatidylethanolamine (dihexadecanoyl, n-C16:0)  (cytosol)
   Genes: g.2973.peg.797
   MetaNetX MNXR69804

53. 1-hexadecanoyl-sn-glycerol 3-phosphate O-acyltransferase (n-C16:0), EC 2.3.1.51
   1-hexadecanoyl-sn-glycerol 3-phosphate + Palmitoyl-ACP (n-C16:0ACP) -> acyl carrier protein + 1,2-dihexadecanoyl-sn-glycerol 3-phosphate  (cytosol)
   Genes: g.2973.peg.3641
   MetaNetX MNXR81583

54. Lysophospholipase L1 (2-acylglycerophosphotidate, n-C16:0), EC 3.1.1.5
   1-hexadecanoyl-sn-glycerol 3-phosphate + H2O -> Glycerol 3-phosphate + H+ + Hexadecanoate (n-C16:0)  (cytosol)
   Genes: g.2973.peg.4158 or g.2973.peg.1898
   MetaNetX MNXR69334

55. glycerol-3-phosphate acyltransferase (C16:1), EC 2.3.1.15
   Glycerol 3-phosphate + cis-hexadec-9-enoyl-[acyl-carrier protein] (n-C16:1) -> 1-hexadec-9-enoyl-sn-glycerol 3-phosphate + acyl carrier protein  (cytosol)
   Genes: g.2973.peg.854 and g.2973.peg.1080
   MetaNetX MNXR82925

56. 1-hexadec-7-enoyl-sn-glycerol 3-phosphate O-acyltransferase (n-C16:1), EC 2.3.1.51
   1-hexadec-9-enoyl-sn-glycerol 3-phosphate + cis-hexadec-9-enoyl-[acyl-carrier protein] (n-C16:1) -> acyl carrier protein + 1,2-dihexadec-9-enoyl-sn-glycerol 3-phosphate  (cytosol)
   Genes: g.2973.peg.3641
   MetaNetX MNXR81585

57. CDP-diacylglycerol synthetase (n-C16:1), EC 2.7.7.41
   CTP + H+ + 1,2-dihexadec-9-enoyl-sn-glycerol 3-phosphate -> CDP-1,2-dihexadec-9-enoylglycerol + Diphosphate  (cytosol)
   Genes: g.2973.peg.2885
   MetaNetX MNXR68652

58. Phosphatidylglycerol synthase (n-C16:1), EC 2.7.8.5
   CDP-1,2-dihexadec-9-enoylglycerol + Glycerol 3-phosphate -> CMP + H+ + Phosphatidylglycerophosphate (dihexadec-9-enoyl, n-C16:1)  (cytosol)
   Genes: g.2973.peg.541
   MetaNetX MNXR69697

59. phosphatidylglycerol phosphate phosphatase (n-C16:1), EC 3.1.3.27
   H2O + Phosphatidylglycerophosphate (dihexadec-9-enoyl, n-C16:1) -> Phosphatidylglycerol (dihexadec-9-enoyl, n-C16:1) + phosphate  (cytosol)
   Genes: g.2973.peg.4207
   MetaNetX MNXR69685

60. Phosphatidylserine syntase (n-C16:1), EC 2.7.8.8
   CDP-1,2-dihexadec-9-enoylglycerol + L-serine -> CMP + H+ + phosphatidylserine (dihexadec-9-enoyl, n-C16:1)  (cytosol)
   Genes: g.2973.peg.794
   MetaNetX MNXR69816

61. Phosphatidylserine decarboxylase (n-C16:1), EC 4.1.1.65
   H+ + phosphatidylserine (dihexadec-9-enoyl, n-C16:1) -> CO2 + phosphatidylethanolamine (dihexadec-9enoyl, n-C16:1)  (cytosol)
   Genes: g.2973.peg.797
   MetaNetX MNXR84036

62. Lysophospholipase L1 (2-acylglycerophosphotidate, n-C16:1), EC 3.1.1.5
   1-hexadec-9-enoyl-sn-glycerol 3-phosphate + H2O -> Glycerol 3-phosphate + H+ + Hexadecenoate (n-C16:1)  (cytosol)
   Genes: g.2973.peg.4158 or g.2973.peg.1898
   MetaNetX MNXR80380

63. glycerol-3-phosphate acyltransferase (C18:0), EC 2.3.1.15
   Glycerol 3-phosphate + Octadecanoyl-ACP (n-C18:0ACP) -> 1-octadecanoyl-sn-glycerol 3-phosphate + acyl carrier protein  (cytosol)
   Genes: g.2973.peg.1080 and g.2973.peg.854
   MetaNetX MNXR82926

64. stearoyl-1-acylglycerol-3-phosphate O-acyltransferase, EC 2.3.1.51
   1-octadecanoyl-sn-glycerol 3-phosphate + Stearoyl-CoA (n-C18:0CoA) -> CoA + 1,2-dioctadecanoyl-sn-glycerol 3-phosphate  (cytosol)
   Genes: g.2973.peg.3641
   MetaNetX MNXR94334

65. CDP-diacylglycerol synthetase (n-C18:0), EC 2.7.7.41
   CTP + H+ + 1,2-dioctadecanoyl-sn-glycerol 3-phosphate -> CDP-1,2-dioctadecanoylglycerol + Diphosphate  (cytosol)
   Genes: g.2973.peg.2885
   MetaNetX MNXR82154

66. Phosphatidylglycerol synthase (n-C18:0), EC 2.7.8.5
   CDP-1,2-dioctadecanoylglycerol + Glycerol 3-phosphate -> CMP + H+ + Phosphatidylglycerophosphate (dioctadecanoyl, n-C18:0)  (cytosol)
   Genes: g.2973.peg.541
   MetaNetX MNXR69698

67. phosphatidylglycerol phosphate phosphatase (n-C18:0), EC 3.1.3.27
   H2O + Phosphatidylglycerophosphate (dioctadecanoyl, n-C18:0) -> Phosphatidylglycerol (dioctadecanoyl, n-C18:0) + phosphate  (cytosol)
   Genes: g.2973.peg.4207
   MetaNetX MNXR69686

68. Phosphatidylserine syntase (n-C18:0), EC 2.7.8.8
   CDP-1,2-dioctadecanoylglycerol + L-serine -> CMP + H+ + phosphatidylserine (dioctadecanoyl, n-C18:0)  (cytosol)
   Genes: g.2973.peg.794
   MetaNetX MNXR69817

69. Phosphatidylserine decarboxylase (n-C18:0), EC 4.1.1.65
   H+ + phosphatidylserine (dioctadecanoyl, n-C18:0) -> CO2 + phosphatidylethanolamine (dioctadecanoyl, n-C18:0)  (cytosol)
   Genes: g.2973.peg.797
   MetaNetX MNXR69806

70. 1-octadecanoyl-sn-glycerol 3-phosphate O-acyltransferase (n-C18:0), EC 2.3.1.51
   1-octadecanoyl-sn-glycerol 3-phosphate + Octadecanoyl-ACP (n-C18:0ACP) -> acyl carrier protein + 1,2-dioctadecanoyl-sn-glycerol 3-phosphate  (cytosol)
   Genes: g.2973.peg.3641
   MetaNetX MNXR81586

71. Lysophospholipase L1 (2-acylglycerophosphotidate, n-C18:0), EC 3.1.1.5
   1-octadecanoyl-sn-glycerol 3-phosphate + H2O -> Glycerol 3-phosphate + H+ + octadecanoate (n-C18:0)  (cytosol)
   Genes: g.2973.peg.4158 or g.2973.peg.1898
   MetaNetX MNXR69336

72. glycerol-3-phosphate acyltransferase (C18:1), EC 2.3.1.15
   Glycerol 3-phosphate + cis-octadec-11-enoyl-[acyl-carrier protein] (n-C18:1) -> 1-octadec-11-enoyl-sn-glycerol 3-phosphate + acyl carrier protein  (cytosol)
   Genes: g.2973.peg.1080 and g.2973.peg.854
   MetaNetX MNXR82928

73. 1-octadec-7-enoyl-sn-glycerol 3-phosphate O-acyltransferase (n-C18:1), EC 2.3.1.51
   1-octadec-11-enoyl-sn-glycerol 3-phosphate + cis-octadec-11-enoyl-[acyl-carrier protein] (n-C18:1) -> acyl carrier protein + 1,2-dioctadec-11-enoyl-sn-glycerol 3-phosphate  (cytosol)
   Genes: g.2973.peg.3641
   MetaNetX MNXR81588

74. CDP-diacylglycerol synthetase (n-C18:1), EC 2.7.7.41
   CTP + H+ + 1,2-dioctadec-11-enoyl-sn-glycerol 3-phosphate -> CDP-1,2-dioctadec-11-enoylglycerol + Diphosphate  (cytosol)
   Genes: g.2973.peg.2885
   MetaNetX MNXR68654

75. Phosphatidylglycerol synthase (n-C18:1), EC 2.7.8.5
   CDP-1,2-dioctadec-11-enoylglycerol + Glycerol 3-phosphate -> CMP + H+ + Phosphatidylglycerophosphate (dioctadec-11-enoyl, n-C18:1)  (cytosol)
   Genes: g.2973.peg.541
   MetaNetX MNXR69699

76. phosphatidylglycerol phosphate phosphatase (n-C18:1), EC 3.1.3.27
   H2O + Phosphatidylglycerophosphate (dioctadec-11-enoyl, n-C18:1) -> Phosphatidylglycerol (dioctadec-11-enoyl, n-C18:1) + phosphate  (cytosol)
   Genes: g.2973.peg.4207
   MetaNetX MNXR69687

77. Phosphatidylserine syntase (n-C18:1), EC 2.7.8.8
   CDP-1,2-dioctadec-11-enoylglycerol + L-serine -> CMP + H+ + phosphatidylserine (dioctadec-11-enoyl, n-C18:1)  (cytosol)
   Genes: g.2973.peg.794
   MetaNetX MNXR69818

78. Phosphatidylserine decarboxylase (n-C18:1), EC 4.1.1.65
   H+ + phosphatidylserine (dioctadec-11-enoyl, n-C18:1) -> CO2 + phosphatidylethanolamine (dioctadec-11-enoyl, n-C18:1)  (cytosol)
   Genes: g.2973.peg.797
   MetaNetX MNXR69807

79. Lysophospholipase L1 (2-acylglycerophosphotidate, n-C18:1), EC 3.1.1.5
   1-octadec-11-enoyl-sn-glycerol 3-phosphate + H2O -> Glycerol 3-phosphate + H+ + octadecenoate (n-C18:1)  (cytosol)
   Genes: g.2973.peg.1898 or g.2973.peg.4158
   MetaNetX MNXR69337

80. anteisopentadecanoyl-glycerol-3-phosphate O-acyltransferase, EC 2.3.1.15
   fa4coa,Anteiso-C15:0 CoA Anteisopentadecanoyl-CoA + Glycerol 3-phosphate + H+ -> 1-anteisopentadecanoyl-sn-glycerol 3-phosphate (12-methyl-tetradecanoyl, anteiso-C15) + CoA  (cytosol)
   Genes: g.2973.peg.854 and g.2973.peg.1080
   MetaNetX MNXR28666

81. anteisopentadecanoyl-1-acylglycerol-3-phosphate O-acyltransferase, EC 2.3.1.51
   1-anteisopentadecanoyl-sn-glycerol 3-phosphate (12-methyl-tetradecanoyl, anteiso-C15) + fa4coa,Anteiso-C15:0 CoA Anteisopentadecanoyl-CoA -> CoA + H+ + 1,2-dianteisopentadecanoyl-sn-glycerol 3-phosphate (12-methyl-tetradecanoyl, anteiso-C15)  (cytosol)
   Genes: g.2973.peg.3641
   MetaNetX MNXR28675

82. anteisopentadecanoyl-phosphatidate cytidylyltransferase, EC 2.7.7.41
   CTP + H+ + 1,2-dianteisopentadecanoyl-sn-glycerol 3-phosphate (12-methyl-tetradecanoyl, anteiso-C15) -> CDP-1,2-dianteisopentadecanoylglycerol (12-methyl-tetradecanoyl, anteiso-C15) + Diphosphate  (cytosol)
   Genes: g.2973.peg.2885
   MetaNetX MNXR80505

83. anteisopentadecanoyl-CDPdiacylglycerolsn-glycerol-3-phosphate 3-phosphatidyltransferase, EC 2.7.8.5
   CDP-1,2-dianteisopentadecanoylglycerol (12-methyl-tetradecanoyl, anteiso-C15) + Glycerol 3-phosphate -> CMP + H+ + Phosphatidylglycerophosphate (12-methyl-tetradecanoyl, anteiso-C15)  (cytosol)
   Genes: g.2973.peg.541
   MetaNetX MNXR28720

84. anteisopentadecanoyl-Phosphatidylglycerophosphate phosphohydrolase, EC 3.1.3.27
   H2O + Phosphatidylglycerophosphate (12-methyl-tetradecanoyl, anteiso-C15) -> Phosphatidylglycerol (12-methyl-tetradecanoyl, anteiso-C15) + phosphate  (cytosol)
   Genes: g.2973.peg.4207
   MetaNetX MNXR28726

85. anteisopentadecanoyl-CDPdiacylglycerol-serine O-phosphatidyltransferase, EC 2.7.8.8
   CDP-1,2-dianteisopentadecanoylglycerol (12-methyl-tetradecanoyl, anteiso-C15) + L-serine -> CMP + H+ + Phosphatidylserine (12-methyl-tetradecanoyl, anteiso-C15)  (cytosol)
   Genes: g.2973.peg.794
   MetaNetX MNXR28687

86. anteisopentadecanoyl-phosphatidylserine decarboxylase, EC 4.1.1.65
   H+ + Phosphatidylserine (12-methyl-tetradecanoyl, anteiso-C15) -> CO2 + Phosphatidylethanolamine (12-methyl-tetradecanoyl, anteiso-C15)  (cytosol)
   Genes: g.2973.peg.797
   MetaNetX MNXR28693

87. anteisoheptadecanoyl-glycerol-3-phosphate O-acyltransferase, EC 2.3.1.15
   fa12coa,Anteiso-C17:0 CoA Anteisoheptadecanoyl-CoA + Glycerol 3-phosphate -> 1-anteisoheptadecanoyl-sn-glycerol 3-phosphate (14-methyl-hexadecanoyl, anteiso-C17) + CoA  (cytosol)
   Genes: g.2973.peg.854 and g.2973.peg.1080
   MetaNetX MNXR28663

88. anteisoheptadecanoyl-1-acylglycerol-3-phosphate O-acyltransferase, EC 2.3.1.51
   1-anteisoheptadecanoyl-sn-glycerol 3-phosphate (14-methyl-hexadecanoyl, anteiso-C17) + fa12coa,Anteiso-C17:0 CoA Anteisoheptadecanoyl-CoA -> CoA + 1,2-dianteisoheptadecanoyl-sn-glycerol 3-phosphate (14-methyl-hexadecanoyl, anteiso-C17)  (cytosol)
   Genes: g.2973.peg.3641
   MetaNetX MNXR28671

89. anteisoheptadecanoyl-phosphatidate cytidylyltransferase, EC 2.7.7.41
   CTP + H+ + 1,2-dianteisoheptadecanoyl-sn-glycerol 3-phosphate (14-methyl-hexadecanoyl, anteiso-C17) -> CDP-1,2-dianteisoheptadecanoylglycerol (14-methyl-hexadecanoyl, anteiso-C17) + Diphosphate  (cytosol)
   Genes: g.2973.peg.2885
   MetaNetX MNXR80502

90. anteisoheptadecanoyl-CDPdiacylglycerolsn-glycerol-3-phosphate 3-phosphatidyltransferase, EC 2.7.8.5
   CDP-1,2-dianteisoheptadecanoylglycerol (14-methyl-hexadecanoyl, anteiso-C17) + Glycerol 3-phosphate -> CMP + H+ + Phosphatidylglycerophosphate (14-methyl-hexadecanoyl, anteiso-C17)  (cytosol)
   Genes: g.2973.peg.541
   MetaNetX MNXR28717

91. anteisoheptadecanoyl-Phosphatidylglycerophosphate phosphohydrolase, EC 3.1.3.27
   H2O + Phosphatidylglycerophosphate (14-methyl-hexadecanoyl, anteiso-C17) -> Phosphatidylglycerol (14-methyl-hexadecanoyl, anteiso-C17) + phosphate  (cytosol)
   Genes: g.2973.peg.4207
   MetaNetX MNXR28723

92. anteisoheptadecanoyl-CDPdiacylglycerol-serine O-phosphatidyltransferase, EC 2.7.8.8
   CDP-1,2-dianteisoheptadecanoylglycerol (14-methyl-hexadecanoyl, anteiso-C17) + L-serine -> CMP + H+ + Phosphatidylserine (14-methyl-hexadecanoyl, anteiso-C17)  (cytosol)
   Genes: g.2973.peg.794
   MetaNetX MNXR28684